L-proline degradation into L-glutamate in Podospora anserina S mat+

Class: Amino-acid degradation. Proteins placed by automatic annotation (unreviewed entries).

Sub-pathway: L-glutamate from L-proline
Step 2 of 2: L-glutamate gamma-semialdehyde dehydrogenase (EC 1.2.1.88). Genes: B2AYQ1
  L-glutamate 5-semialdehyde + NAD(+) + H2O = L-glutamate + NADH + 2 H(+) [RHEA:30235]
